phospholipid desaturation

Organism: Elaeis guineensis
Source: OilpalmCyc enzyme list, placed on PMN pathways by enzyme name (computationally predicted pathway/genome database)

Reaction steps:
1. 1-oleoyl-2-oleoyl-phosphatidylcholine + dioxygen + 2 ferrocytochrome b5 + 2 H+ => 1-linoleoyl-2-oleoyl-phosphatidylcholine + 2 H2O + 2 ferricytochrome b5 (EC 1.14.19.22; RXN-8320)
   no enzyme is linked to this step in the database
2. 1-linoleoyl-2-oleoyl-phosphatidylcholine + dioxygen + 2 ferrocytochrome b5 + 2 H+ => 1-α-linolenoyl-2-oleoyl-phosphatidylcholine + 2 H2O + 2 ferricytochrome b5 (EC 1.14.19.25; RXN-8321)
   no enzyme is linked to this step in the database
3. 1-α-linolenoyl-2-oleoyl-phosphatidylcholine + dioxygen + 2 ferrocytochrome b5 + 2 H+ => 1-α-linolenoyl-2-linoleoyl-phosphatidylcholine + 2 H2O + 2 ferricytochrome b5 (EC 1.14.19.22; RXN-8330)
   no enzyme is linked to this step in the database
4. 1-oleoyl-2-oleoyl-phosphatidylcholine + dioxygen + 2 ferrocytochrome b5 + 2 H+ => 1-oleoyl-2-linoleoyl-phosphatidylcholine + 2 H2O + 2 ferricytochrome b5 (EC 1.14.19.22; RXN-8327)
   no enzyme is linked to this step in the database
5. 1-oleoyl-2-linoleoyl-phosphatidylcholine + dioxygen + 2 ferrocytochrome b5 + 2 H+ => 1-linoleoyl-2-linoleoyl-phosphatidylcholine + 2 H2O + 2 ferricytochrome b5 (EC 1.14.19.22; RXN-8322)
   no enzyme is linked to this step in the database
6. 1-linoleoyl-2-linoleoyl-phosphatidylcholine + dioxygen + 2 ferrocytochrome b5 + 2 H+ => 1-α-linolenoyl-2-linoleoyl-phosphatidylcholine + 2 H2O + 2 ferricytochrome b5 (EC 1.14.19.25; RXN-8323)
   no enzyme is linked to this step in the database
7. 1-α-linolenoyl-2-linoleoyl-phosphatidylcholine + dioxygen + 2 ferrocytochrome b5 + 2 H+ => 1-α-linolenoyl-2-α-linolenoyl-phosphatidylcholine + 2 H2O + 2 ferricytochrome b5 (EC 1.14.19.25; RXN-8331)
   no enzyme is linked to this step in the database
   follows step 3
8. 1-oleoyl-2-linoleoyl-phosphatidylcholine + dioxygen + 2 ferrocytochrome b5 + 2 H+ => 1-oleoyl-2-α-linolenoyl-phosphatidylcholine + 2 H2O + 2 ferricytochrome b5 (EC 1.14.19.25; RXN-8326)
   no enzyme is linked to this step in the database
   follows step 4
9. 1-oleoyl-2-α-linolenoyl-phosphatidylcholine + dioxygen + 2 ferrocytochrome b5 + 2 H+ => 1-linoleoyl-2-α-linolenoyl-phosphatidylcholine + 2 H2O + 2 ferricytochrome b5 (EC 1.14.19.22; RXN-8324)
   no enzyme is linked to this step in the database
10. 1-linoleoyl-2-oleoyl-phosphatidylcholine + dioxygen + 2 ferrocytochrome b5 + 2 H+ => 1-linoleoyl-2-linoleoyl-phosphatidylcholine + 2 H2O + 2 ferricytochrome b5 (EC 1.14.19.22; RXN-8328)
   no enzyme is linked to this step in the database
   follows step 1
11. 1-linoleoyl-2-linoleoyl-phosphatidylcholine + dioxygen + 2 ferrocytochrome b5 + 2 H+ => 1-linoleoyl-2-α-linolenoyl-phosphatidylcholine + 2 H2O + 2 ferricytochrome b5 (EC 1.14.19.25; RXN-8329)
   no enzyme is linked to this step in the database
   follows step 5
12. 1-linoleoyl-2-α-linolenoyl-phosphatidylcholine + dioxygen + 2 ferrocytochrome b5 + 2 H+ => 1-α-linolenoyl-2-α-linolenoyl-phosphatidylcholine + 2 H2O + 2 ferricytochrome b5 (EC 1.14.19.25; RXN-8325)
   no enzyme is linked to this step in the database
   follows step 9
13. 1-oleoyl-2-palmitoyl-phosphatidylglycerol + dioxygen + 2 reduced ferredoxin [iron-sulfur] cluster + 2 H+ => 1-linoleoyl-2-palmitoyl-phosphatidylglycerol + 2 H2O + 2 oxidized ferredoxin [iron-sulfur] cluster (EC 1.14.19.23; RXN-8316)
   enzyme: 1-18:1-2-16:0-phosphatidylglycerol desaturase, encoded by p5.00_sc00770_p0002
14. 1-linoleoyl-2-palmitoyl-phosphatidylglycerol + dioxygen + 2 reduced ferredoxin [iron-sulfur] cluster + 2 H+ => 1-α-linolenoyl-2-palmitoyl-phosphatidylglycerol + 2 H2O + 2 oxidized ferredoxin [iron-sulfur] cluster (EC 1.14.19.35; RXN-8317)
   enzyme: 1-18:2-2-16:0-phosphatidylglycerol desaturase, encoded by p5.00_sc00770_p0002
15. 1-α-linolenoyl-2-palmitoyl-phosphatidylglycerol + dioxygen + 2 reduced ferredoxin [iron-sulfur] cluster + 2 H+ => 1-α-linolenoyl-2-(3E)-hexadecenoyl-phosphatidylglycerol + 2 H2O + 2 oxidized ferredoxin [iron-sulfur] cluster (EC 1.14.19.43; RXN-8319)
   enzyme: 1-18:3-2-16:0-phosphatidylglycerol desaturase, encoded by p5.00_sc00770_p0002
16. 1-oleoyl-2-palmitoyl-phosphatidylglycerol + dioxygen + 2 reduced ferredoxin [iron-sulfur] cluster + 2 H+ => 1-oleoyl-2-(3E)-hexadecenoyl-phosphatidylglycerol + 2 H2O + 2 oxidized ferredoxin [iron-sulfur] cluster (EC 1.14.19.43; RXN-1725)
   enzyme: 1-18:1-2-16:0-phosphatidylglycerol desaturase, encoded by p5.00_sc00770_p0002
17. 1-oleoyl-2-(3E)-hexadecenoyl-phosphatidylglycerol + dioxygen + 2 reduced ferredoxin [iron-sulfur] cluster + 2 H+ => 1-linoleoyl-2-(3E)-hexadecenoyl-phosphatidylglycerol + 2 H2O + 2 oxidized ferredoxin [iron-sulfur] cluster (EC 1.14.19.23; RXN-1726)
   no enzyme is linked to this step in the database
18. 1-linoleoyl-2-palmitoyl-phosphatidylglycerol + dioxygen + 2 reduced ferredoxin [iron-sulfur] cluster + 2 H+ => 1-linoleoyl-2-(3E)-hexadecenoyl-phosphatidylglycerol + 2 H2O + 2 oxidized ferredoxin [iron-sulfur] cluster (EC 1.14.19.43; RXN-8318)
   enzyme: 1-18:2-2-16:0-phosphatidylglycerol desaturase, encoded by p5.00_sc00770_p0002
   follows step 13
19. 1-linoleoyl-2-(3E)-hexadecenoyl-phosphatidylglycerol + dioxygen + 2 reduced ferredoxin [iron-sulfur] cluster + 2 H+ => 1-α-linolenoyl-2-(3E)-hexadecenoyl-phosphatidylglycerol + 2 H2O + 2 oxidized ferredoxin [iron-sulfur] cluster (EC 1.14.19.35; RXN-1727)
   no enzyme is linked to this step in the database
   follows step 17
20. 1-palmitoyl-2-oleoyl-phosphatidylcholine + dioxygen + 2 ferrocytochrome b5 + 2 H+ => 1-palmitoyl-2-linoleoyl-phosphatidylcholine + 2 H2O + 2 ferricytochrome b5 (EC 1.14.19.22; RXN-8360)
   no enzyme is linked to this step in the database
21. 1-palmitoyl-2-linoleoyl-phosphatidylcholine + dioxygen + 2 ferrocytochrome b5 + 2 H+ => 1-palmitoyl-2-α-linolenoyl-phosphatidylcholine + 2 H2O + 2 ferricytochrome b5 (EC 1.14.19.25; RXN-8361)
   no enzyme is linked to this step in the database

Genes (1): p5.00_sc00770_p0002

Identifier: PWY-762
Synonyms: fatty acid desaturation; polyunsaturated phospholipid biosynthesis
Pathway class: Phospholipid Biosynthesis
Evidence in the reference record: experimental
References: PMID 10677432

Summary (from the reference record of this pathway):
Fatty acids constitute a major component of plant membranes in the form of glycerolipids, mainly phosphoglycerolipids and glycosylglycerolipids. The majority of them have C16 or C18 carbon chains and are attached to the sn-1 and sn-2 positions of the glycerol backbone. In Arabidopsis, the major fatty acids are C16:0, C16:1, C16:2, C16:3, C18:1, C18:2, and C18:3. Unsaturated fatty acids are significant to membrane functions such as photosynthesis and cold tolerance. C16:3 and C18:3 together make up more than 90% of the fatty acid content of monogalactosyldiacylglycerol (MGDG), a major glycosylglycerolipid of leaf chloroplast membranes. C18:1 is desaturated from C18:0 in the form of stearoyl-ACP (oleate biosynthesis I (plants)) and is subsequently incorporated into glycerolipids. The rest of the unsaturated fatty acids, C16:1, C16:2, C16:3, C18:2 and C18:3, on the other hand, are desaturated from C16:0 or C18:1 after C16:0 and C18:1 are incorporated into glycerolipids. These latter desaturation processes are catalyzed by membrane-bound fatty acid desaturases, and occur in chloroplasts and ER. Fatty acid desaturation is best studied in Arabidopsis using desaturase mutants. The desaturation of phosphatidylglycerol occurs in the chloroplast, and the desaturation of phosphatidylcholine occurs in the ER. Note that desaturation occurs on both sn-1 and sn-2 acyl chains, and that the order of the desaturation steps on one chain versus the other is not known. Here, all the possible steps are presented.
